Tetrahydrofolate biosynthesis in Haematobacter genomosp. 1

Class: Cofactor biosynthesis. Proteins placed by automatic annotation (unreviewed entries).

Sub-pathway: 7,8-dihydrofolate from 2-amino-4-hydroxy-6-hydroxymethyl-7,8-dihydropteridine diphosphate and 4-aminobenzoate
Step 1 of 2: dihydropteroate synthase (EC 2.5.1.15). Genes: folP (CDV49_04325, A0A212AF54)
  (7,8-dihydropterin-6-yl)methyl diphosphate + 4-aminobenzoate = 7,8-dihydropteroate + diphosphate [RHEA:19949]
Step 2 of 2: tetrahydrofolate synthase (EC 6.3.2.17); dihydrofolate synthase (EC 6.3.2.12). Genes: CDV49_00720 (A0A212AH80)
  (6S)-5,6,7,8-tetrahydrofolyl-(gamma-L-Glu)(n) + L-glutamate + ATP = (6S)-5,6,7,8-tetrahydrofolyl-(gamma-L-Glu)(n+1) + ADP + phosphate + H(+) [RHEA:10580]
  7,8-dihydropteroate + L-glutamate + ATP = 7,8-dihydrofolate + ADP + phosphate + H(+) [RHEA:23584]
  (6R)-5,10-methylenetetrahydrofolyl-(gamma-L-Glu)(n) + L-glutamate + ATP = (6R)-5,10-methylenetetrahydrofolyl-(gamma-L-Glu)(n+1) + ADP + phosphate + H(+) [RHEA:51912]
  10-formyltetrahydrofolyl-(gamma-L-Glu)(n) + L-glutamate + ATP = 10-formyltetrahydrofolyl-(gamma-L-Glu)(n+1) + ADP + phosphate + H(+) [RHEA:51904]

Not placed at a step:
Other members. Genes: folK (CDV49_17010, A0A212A7Z8)
